# Protein biosynthesis > organelle machinery > mitochondrial ribosome > large ribosomal subunit proteome > component mtRPL7/L12

Organism: Lonicera japonica
Source: MapMan bin assignment (PLAZA 5.0)

Genes assigned to this bin (5):
Lj1P1147T19 Lj4P210T17 Lj5P124T52 Lj7P99T29 Lju470C11T7

Identifier: 17.7.1.1.8
Parent bin: Protein biosynthesis > organelle machinery > mitochondrial ribosome > large ribosomal subunit proteome
